CMP-3-deoxy-D-manno-octulosonate biosynthesis in Flavobacterium swingsii

Class: Nucleotide-sugar biosynthesis. Proteins placed by automatic annotation (unreviewed entries).

Sub-pathway: CMP-3-deoxy-D-manno-octulosonate from 3-deoxy-D-manno-octulosonate and CTP
Step 1 of 1: 3-deoxy-manno-octulosonate cytidylyltransferase (EC 2.7.7.38). Genes: kdsB (SAMN05660845_2499, A0A1I0ZZY9)
  3-deoxy-alpha-D-manno-oct-2-ulosonate + CTP = CMP-3-deoxy-beta-D-manno-octulosonate + diphosphate [RHEA:23448]
